MapMan bin: Cell cycle organisation > mitosis and meiosis > sister chromatid separation > cohesin establishment > cohesin cofactor (PDS5)
Species: Acer truncatum
Database: MapMan bin assignment (PLAZA 5.0)
Identifier: 13.3.4.3.2
Parent bin: Cell cycle organisation > mitosis and meiosis > sister chromatid separation > cohesin establishment

Genes assigned to this bin (7):
Atru.chr7.2535, Atru.chr10.2406, Atru.chr13.1457, Atru.chr1.2254, Atru.chr13.1481, Atru.chr13.1480, Atru.chr13.1458
